Nitrate reduction (assimilation) in Micromonospora deserti

Class: Nitrogen metabolism. Proteins placed by automatic annotation (unreviewed entries).

Member: assimilatory sulfite reductase (ferredoxin) (EC 1.8.7.1). Genes: C1I99_18250 (A0A2W2D490)
  hydrogen sulfide + 6 oxidized [2Fe-2S]-[ferredoxin] + 3 H2O = sulfite + 6 reduced [2Fe-2S]-[ferredoxin] + 7 H(+) [RHEA:23132]
